A KEGG organism pathway
Organism: Dipodomys spectabilis (banner-tailed kangaroo rat) (Eukaryotes > Animals > Mammals > Rodents)
Projected from a reference pathway through KEGG orthologs, so not all of it need apply to this organism.

Genes:
* Cdk7 (122117314): cyclin-dependent kinase 7 isoform X1 [K02202; EC 2.7.11.22, 2.7.11.23]
* Tbp (122097242): TATA-box-binding protein [K03120]
* Tbpl1 (122109582): TATA box-binding protein-like 1 isoform X1 [K03120]
* Tbpl2 (122110026): TATA box-binding protein-like 2 [K03120]
* Gtf2i (122114839): general transcription factor II-I isoform X1 [K03121]
* Gtf2a1 (122118665): transcription initiation factor TFIIA large subunit [K03122]
* 122126241: transcription initiation factor TFIIA large subunit [K03122]
* 122104538: transcription initiation factor TFIIA small subunit [K03123]
* Gtf2a2 (122114689): transcription initiation factor TFIIA small subunit [K03123]
* Gtf2b (122118373): transcription initiation factor TFIIB [K03124]
* Taf1 (122120608): transcription initiation factor TFIID subunit 1 isoform X1 [K03125; EC 2.3.1.48, 2.7.11.1]
* Taf12 (122115307): transcription initiation factor TFIID subunit 12 [K03126]
* Taf13 (122110793): transcription initiation factor TFIID subunit 13 [K03127]
* Taf2 (122102326): transcription initiation factor TFIID subunit 2 isoform X1 [K03128]
* Taf4b (122104412): transcription initiation factor TFIID subunit 4B [K03129]
* Taf4 (122124996): transcription initiation factor TFIID subunit 4 [K03129]
* Taf5l (122113271): TAF5-like RNA polymerase II p300/CBP-associated factor-associated factor 65 kDa subunit 5L [K03130]
* Taf5 (122115879): transcription initiation factor TFIID subunit 5 [K03130]
* Taf6l (122105307): TAF6-like RNA polymerase II p300/CBP-associated factor-associated factor 65 kDa subunit 6L [K03131]
* Taf6 (122113580): transcription initiation factor TFIID subunit 6 [K03131]
* Taf7l (122096886): transcription initiation factor TFIID subunit 7-like [K03132]
* Taf7 (122118181): transcription initiation factor TFIID subunit 7 [K03132]
* Taf9b (122097648): transcription initiation factor TFIID subunit 9B isoform X1 [K03133]
* Taf10 (122117656): transcription initiation factor TFIID subunit 10 [K03134]
* 122128259: transcription initiation factor TFIID subunit 11-like [K03135]
* Gtf2e1 (122099061): transcription initiation factor TFIIE subunit alpha [K03136]
* Gtf2f1 (122122868): transcription initiation factor TFIIF subunit alpha [K03138]
* Gtf2f2 (122112820): transcription initiation factor TFIIF subunit beta [K03139; EC 5.6.2.-]
* 122096115: general transcription factor IIH subunit 1-like [K03141]
* Gtf2h1 (122117603): general transcription factor IIH subunit 1 [K03141]
* Gtf2h3 (122098540): general transcription factor IIH subunit 3 [K03143]
* Gtf2h4 (122111309): general transcription factor IIH subunit 4 isoform X1 [K03144]
* Ccnh (122117316): cyclin-H [K06634]
* Mnat1 (122110075): CDK-activating kinase assembly factor MAT1 [K10842]
* Ercc3 (122112412): general transcription and DNA repair factor IIH helicase subunit XPB [K10843; EC 5.6.2.4]
* Ercc2 (122125893): general transcription and DNA repair factor IIH helicase subunit XPD isoform X1 [K10844; EC 5.6.2.3]
* 122096194: general transcription factor IIH subunit 5-like [K10845]
* Gtf2h5 (122127548): general transcription factor IIH subunit 5 [K10845]
* Taf9 (122117084): transcription initiation factor TFIID subunit 9 [K14535]
* Taf8 (122101627): transcription initiation factor TFIID subunit 8 [K14649]
* Taf3 (122113196): transcription initiation factor TFIID subunit 3 [K14650]
* Taf15 (122117463): transcription initiation factor TFIID subunit 15 [K14651]

The pathway described above: Basal transcription factors - Dipodomys spectabilis (banner-tailed kangaroo rat)
KEGG pathway dsp03022
Class: Genetic Information Processing > Transcription
